A KEGG organism pathway
Organism: Campylobacter hominis (Prokaryotes > Bacteria > Campylobacterota > Campylobacter)
Derived from the reference map by orthology, which does not show that the pathway is active here.

## Reaction sequence 1
1) 5-Phospho-alpha-D-ribose 1-diphosphate <=> 1-(5-Phospho-D-ribosyl)-ATP. 1-(5-Phospho-D-ribosyl)-ATP + Diphosphate <=> ATP + 5-Phospho-alpha-D-ribose 1-diphosphate (R01071, EC 2.4.2.17). Catalysed by ATP phosphoribosyltransferase: hisG (CHAB381_1637).
2) 1-(5-Phospho-D-ribosyl)-ATP => Phosphoribosyl-AMP. 1-(5-Phospho-D-ribosyl)-ATP + H2O <=> Phosphoribosyl-AMP + Diphosphate (R04035, EC 3.6.1.31). Catalysed by phosphoribosyl-AMP cyclohydrolase / phosphoribosyl-ATP pyrophosphohydrolase: hisIE (CHAB381_1447).
3) Phosphoribosyl-AMP => 5-(5-Phospho-D-ribosylaminoformimino)-1-(5-phosphoribosyl)-imidazole-4-carboxamide. Phosphoribosyl-AMP + H2O <=> 5-(5-Phospho-D-ribosylaminoformimino)-1-(5-phosphoribosyl)-imidazole-4-carboxamide (R04037, EC 3.5.4.19). Catalysed by phosphoribosyl-AMP cyclohydrolase / phosphoribosyl-ATP pyrophosphohydrolase: hisIE.
4) 5-(5-Phospho-D-ribosylaminoformimino)-1-(5-phosphoribosyl)-imidazole-4-carboxamide <=> N-(5'-Phospho-D-1'-ribulosylformimino)-5-amino-1-(5''-phospho-D-ribosyl)-4-imidazolecarboxamide (R04640, EC 5.3.1.16). Catalysed by phosphoribosylformimino-5-aminoimidazole carboxamide ribotide isomerase: hisA (CHAB381_0946).
5) N-(5'-Phospho-D-1'-ribulosylformimino)-5-amino-1-(5''-phospho-D-ribosyl)-4-imidazolecarboxamide => D-erythro-1-(Imidazol-4-yl)glycerol 3-phosphate. N-(5'-Phospho-D-1'-ribulosylformimino)-5-amino-1-(5''-phospho-D-ribosyl)-4-imidazolecarboxamide + L-Glutamine <=> D-erythro-1-(Imidazol-4-yl)glycerol 3-phosphate + 1-(5'-Phosphoribosyl)-5-amino-4-imidazolecarboxamide + L-Glutamate (R04558, EC 4.3.2.10). Catalysed by imidazole glycerol-phosphate synthase subunit HisF: hisF (CHAB381_1745); imidazole glycerol-phosphate synthase subunit HisH: hisH (CHAB381_0947).
6) D-erythro-1-(Imidazol-4-yl)glycerol 3-phosphate => 3-(Imidazol-4-yl)-2-oxopropyl phosphate. D-erythro-1-(Imidazol-4-yl)glycerol 3-phosphate <=> 3-(Imidazol-4-yl)-2-oxopropyl phosphate + H2O (R03457, EC 4.2.1.19). Catalysed by imidazoleglycerol-phosphate dehydratase: hisB (CHAB381_0302).
7) 3-(Imidazol-4-yl)-2-oxopropyl phosphate <=> L-Histidinol phosphate. L-Histidinol phosphate + 2-Oxoglutarate <=> 3-(Imidazol-4-yl)-2-oxopropyl phosphate + L-Glutamate (R03243, EC 2.6.1.9). Catalysed by histidinol-phosphate aminotransferase: hisC (CHAB381_1298).
8) L-Histidinol phosphate => L-Histidinol. L-Histidinol phosphate + H2O <=> L-Histidinol + Orthophosphate (R03013, EC 3.1.3.15). Catalysed by histidinol-phosphatase (PHP family): CHAB381_1502.
9) L-Histidinol => L-Histidinal. L-Histidinol + NAD+ <=> L-Histidinal + NADH + H+ (R03012, EC 1.1.1.23). Catalysed by histidinol dehydrogenase: hisD (CHAB381_1216).
10) L-Histidinal => L-Histidine. L-Histidinal + H2O + NAD+ <=> L-Histidine + NADH + H+ (R01163, EC 1.1.1.23). Catalysed by histidinol dehydrogenase: hisD.

## Further reactions
* Imidazole-4-acetaldehyde => Imidazole-4-acetate. Imidazole-4-acetaldehyde + NAD+ + H2O <=> Imidazole-4-acetate + NADH + H+ (R04065, EC 1.2.1.3). Catalysed by aldehyde dehydrogenase (NAD+): CHAB381_1759.

Name of this pathway: Histidine metabolism - Campylobacter hominis
KEGG pathway cha00340
Class: Metabolism > Amino acid metabolism

## Modules complete in this genome
* Histidine biosynthesis, PRPP => histidine (M00026)
